External stimuli response > temperature > cold response > cold-responsive mRNA chaperone (CSD)
Eucalyptus grandis, MapMan bin assignment (PLAZA 5.0)

Identifier: 26.4.3.2
Parent bin: External stimuli response > temperature > cold response

Genes assigned to this bin (3):
- Eucgr.F03759
- LOC104428848 (cold shock protein 1)
- LOC104420573 (glycine-rich protein 2)
